# RNA biosynthesis > organelle machinery > RNA polymerase activities > plastid-encoded RNA polymerase (PEP) complex > essential co-factor components > component PAP11/MURE

Organism: Beta vulgaris subsp. vulgaris
Source: MapMan bin assignment (MapMan store resource 534)

Genes assigned to this bin (1):
- bv6_137540_ixie

Identifier: 15.6.1.2.2.11
Parent bin: RNA biosynthesis > organelle machinery > RNA polymerase activities > plastid-encoded RNA polymerase (PEP) complex > essential co-factor components
